Tricarboxylic acid cycle in Deinococcus budaensis

Class: Carbohydrate metabolism. Proteins placed by automatic annotation (unreviewed entries).

Sub-pathway: isocitrate from oxaloacetate
Step 1 of 2: citrate synthase (unknown stereospecificity) (EC 2.3.3.16); citrate (Si)-synthase (EC 2.3.3.1). Genes: HNQ09_002669 (A0A7W8GGF6)
  oxaloacetate + acetyl-CoA + H2O = citrate + CoA + H(+) [RHEA:16845]
Step 2 of 2: aconitate hydratase (EC 4.2.1.3); 2-methylisocitrate dehydratase (EC 4.2.1.99). Genes: HNQ09_002595 (A0A7W8LR04)
  citrate = D-threo-isocitrate [RHEA:10336]
  (2S,3R)-3-hydroxybutane-1,2,3-tricarboxylate = 2-methyl-cis-aconitate + H2O [RHEA:17941]

Sub-pathway: succinate from succinyl-CoA (ligase route)
Step 1 of 1: succinate--CoA ligase (ADP-forming) (EC 6.2.1.5); succinate--CoA ligase (GDP-forming) (EC 6.2.1.4). Genes: sucC (HNQ09_000324, A0A7W8GC80), sucD (HNQ09_000325, A0A7W8LNN4)
  succinate + ATP + CoA = succinyl-CoA + ADP + phosphate [RHEA:17661]
  GTP + succinate + CoA = succinyl-CoA + GDP + phosphate [RHEA:22120]

Sub-pathway: fumarate from succinate (eukaryal route)
Step 1 of 1: succinate dehydrogenase (EC 1.3.5.1). Genes: HNQ09_000815 (A0A7W8GDB0)
  a quinone + succinate = fumarate + a quinol [RHEA:40523]

Sub-pathway: (S)-malate from fumarate
Step 1 of 1: fumarate hydratase (EC 4.2.1.2). Genes: fumC (HNQ09_003318, A0A7W8GHP8)
  (S)-malate = fumarate + H2O [RHEA:12460]

Not placed at a step:
Other members. Genes: HNQ09_002095 (A0A7W8LQJ6)
